Target: A6J7Y1
Organism: Rattus norvegicus (translated from human by orthology)
Identifier: A6J7Y1

Regulation collected from pathway and interaction resources:
- A0A0G2JSI8 regulates transcription of A6J7Y1 [HTRIdb; PMID 20610535]
- Foxp3 regulates transcription of A6J7Y1 [HTRIdb; PMID 20554955]
- Binding partners, no direction known: Cd2bp2 [DOMINO, Lit-BM-17, SPIKE; PMID 16000308]; Gigyf2 [DOMINO, SPIKE; PMID 16120600]